IMP biosynthesis via de novo pathway in Oxalicibacterium solurbis

Class: Purine metabolism. Proteins placed by automatic annotation (unreviewed entries).

Sub-pathway: IMP from 5-formamido-1-(5-phospho-D-ribosyl)imidazole-4-carboxamide
Step 1 of 1: IMP cyclohydrolase (EC 3.5.4.10); phosphoribosylaminoimidazolecarboxamide formyltransferase (EC 2.1.2.3). Genes: purH (GCM10011430_25760, A0A8J3AYU2)
  IMP + H2O = 5-formamido-1-(5-phospho-D-ribosyl)imidazole-4-carboxamide [RHEA:18445]
  (6R)-10-formyltetrahydrofolate + 5-amino-1-(5-phospho-beta-D-ribosyl)imidazole-4-carboxamide = 5-formamido-1-(5-phospho-D-ribosyl)imidazole-4-carboxamide + (6S)-5,6,7,8-tetrahydrofolate [RHEA:22192]

Sub-pathway: N(1)-(5-phospho-D-ribosyl)glycinamide from 5-phospho-alpha-D-ribose 1-diphosphate
Step 1 of 2: amidophosphoribosyltransferase (EC 2.4.2.14). Genes: purF (GCM10011430_16660, A0A8J3B0Q0)
  5-phospho-beta-D-ribosylamine + L-glutamate + diphosphate = 5-phospho-alpha-D-ribose 1-diphosphate + L-glutamine + H2O [RHEA:14905]
Step 2 of 2: phosphoribosylamine--glycine ligase (EC 6.3.4.13). Genes: purD (GCM10011430_27960, A0A8J3F5K1)
  5-phospho-beta-D-ribosylamine + glycine + ATP = N(1)-(5-phospho-beta-D-ribosyl)glycinamide + ADP + phosphate + H(+) [RHEA:17453]

Sub-pathway: N(2)-formyl-N(1)-(5-phospho-D-ribosyl)glycinamide from N(1)-(5-phospho-D-ribosyl)glycinamide (10-formyl THF route)
Step 1 of 1: phosphoribosylglycinamide formyltransferase 1 (EC 2.1.2.2). Genes: purN (GCM10011430_06140, A0A8J3AUH9)
  N(1)-(5-phospho-beta-D-ribosyl)glycinamide + (6R)-10-formyltetrahydrofolate = N(2)-formyl-N(1)-(5-phospho-beta-D-ribosyl)glycinamide + (6S)-5,6,7,8-tetrahydrofolate + H(+) [RHEA:15053]

Sub-pathway: N(2)-formyl-N(1)-(5-phospho-D-ribosyl)glycinamide from N(1)-(5-phospho-D-ribosyl)glycinamide (formate route)
Step 1 of 1: phosphoribosylglycinamide formyltransferase 2 (EC 6.3.1.21). Genes: purT (GCM10011430_18070, A0A8J3F9G6)
  N(1)-(5-phospho-beta-D-ribosyl)glycinamide + formate + ATP = N(2)-formyl-N(1)-(5-phospho-beta-D-ribosyl)glycinamide + ADP + phosphate + H(+) [RHEA:24829]

Sub-pathway: 5-amino-1-(5-phospho-D-ribosyl)imidazole from N(2)-formyl-N(1)-(5-phospho-D-ribosyl)glycinamide
Step 1 of 2: phosphoribosylformylglycinamidine synthase (EC 6.3.5.3). Genes: purL (GCM10011430_01100, A0A8J3F4U8)
  N(2)-formyl-N(1)-(5-phospho-beta-D-ribosyl)glycinamide + L-glutamine + ATP + H2O = 2-formamido-N(1)-(5-O-phospho-beta-D-ribosyl)acetamidine + L-glutamate + ADP + phosphate + H(+) [RHEA:17129]
Step 2 of 2: phosphoribosylformylglycinamidine cyclo-ligase (EC 6.3.3.1). Genes: purM (GCM10011430_13040, A0A8J3AVP2)
  2-formamido-N(1)-(5-O-phospho-beta-D-ribosyl)acetamidine + ATP = 5-amino-1-(5-phospho-beta-D-ribosyl)imidazole + ADP + phosphate + H(+) [RHEA:23032]

Sub-pathway: 5-amino-1-(5-phospho-D-ribosyl)imidazole-4-carboxylate from 5-amino-1-(5-phospho-D-ribosyl)imidazole (N5-CAIR route)
Step 1 of 2: 5-(carboxyamino)imidazole ribonucleotide synthase (EC 6.3.4.18). Genes: purK (GCM10011430_13320, A0A8J3B2Z9)
  5-amino-1-(5-phospho-beta-D-ribosyl)imidazole + hydrogencarbonate + ATP = 5-carboxyamino-1-(5-phospho-D-ribosyl)imidazole + ADP + phosphate + 2 H(+) [RHEA:19317]
Step 2 of 2: 5-(carboxyamino)imidazole ribonucleotide mutase (EC 5.4.99.18). Genes: purE (GCM10011430_13310, A0A8J3AWC8)
  5-carboxyamino-1-(5-phospho-D-ribosyl)imidazole + H(+) = 5-amino-1-(5-phospho-D-ribosyl)imidazole-4-carboxylate [RHEA:13193]

Sub-pathway: 5-amino-1-(5-phospho-D-ribosyl)imidazole-4-carboxamide from 5-amino-1-(5-phospho-D-ribosyl)imidazole-4-carboxylate
Step 1 of 2: phosphoribosylaminoimidazolesuccinocarboxamide synthase (EC 6.3.2.6). Genes: purC (GCM10011430_13300, A0A8J3AZ38)
  5-amino-1-(5-phospho-D-ribosyl)imidazole-4-carboxylate + L-aspartate + ATP = (2S)-2-[5-amino-1-(5-phospho-beta-D-ribosyl)imidazole-4-carboxamido]succinate + ADP + phosphate + 2 H(+) [RHEA:22628]
Step 2 of 2: adenylosuccinate lyase (EC 4.3.2.2). Genes: purB (GCM10011430_26260, A0A8J3B2I9)
  (2S)-2-[5-amino-1-(5-phospho-beta-D-ribosyl)imidazole-4-carboxamido]succinate = 5-amino-1-(5-phospho-beta-D-ribosyl)imidazole-4-carboxamide + fumarate [RHEA:23920]
  N(6)-(1,2-dicarboxyethyl)-AMP = fumarate + AMP [RHEA:16853]
